Tyrosine metabolism in Desulfosporosinus orientis DSM 765
Subsystem of EMBL GEMs Desulfosporosinus orientis DSM 765, a genome-scale metabolic model of Desulfosporosinus orientis DSM 765. It holds 4 reactions and 2 genes.
The model file names no subsystems; reactions are grouped by the subsystem or pathway that their identifiers have in BiGG, VMH, KEGG or MetaCyc, so a group may be only a fragment of its pathway.

1. 4 carboxy 2 hydroxymuconate 6 semialdehyde dehydrogenase (4C2HM6SADH), EC 1.2.1.60
   H2O + NAD+ + 2-Hydroxy-5-carboxymethylmuconate-Semialdehyde -> 2 H+ + NADH + 5-Carboxymethyl-2-hydroxymuconate  (cytosol)

2. 5 carboxymethyl 2 hydroxymuconate delta isomerase (5CM2HMUDI), EC 5.3.3.10
   5-Carboxymethyl-2-hydroxymuconate -> 5-Carboxy-2-oxohept-3-enedioate  (cytosol)

3. 2-hydroxyhepta-2,4-diene-1,7-dioate isomerase (HHDDI)
   2-Hydroxyhepta-2-4-dienedioate <-> 2-Oxohept-3-ene-1,7-dioate  (cytosol)
   Genes: WP_014185721.1

4. 2-oxo-hept-3-ene-1,7-dioate hydratase (OHEDH), EC 4.2.1.-
   H2O + 2-Oxohept-3-ene-1,7-dioate -> 2,4-Dihydroxyhept-2-enedioate  (cytosol)
   Genes: WP_014183132.1

Genes: WP_014185721.1, WP_014183132.1